One subsystem of EMBL GEMs Micromonospora avicenniae DSM 45758, a genome-scale metabolic model of Micromonospora avicenniae DSM 45758: 3 reactions and 5 genes.
The model file names no subsystems; reactions are grouped by the subsystem or pathway that their identifiers have in BiGG, VMH, KEGG or MetaCyc, so a group may be only a fragment of its pathway.

- Crotonoyl-CoA + H+ + Nicotinamide adenine dinucleotide - reduced → Butanoyl-CoA + Nicotinamide adenine dinucleotide in the cytosol. Acyl-CoA dehydrogenase (butanoyl-CoA) (EC 1.3.99.2), encoded by WP_076467072.1 or WP_076468579.1 or WP_076471205.1.
- H+ + Trans-Hex-2-enoyl-CoA + Nicotinamide adenine dinucleotide - reduced → Hexanoyl-CoA (n-C6:0CoA) + Nicotinamide adenine dinucleotide in the cytosol. Acyl-CoA dehydrogenase (hexanoyl-CoA) (EC 1.3.1.44), encoded by WP_076471205.1.
- ATP + Coenzyme A + Tetradecanoate (n-C14:0) → AMP + Diphosphate + Tetradecanoyl-CoA (n-C14:0CoA) in the cytosol. Fatty acid  CoA ligase  tetradecanoate, encoded by WP_076469373.1 or WP_076470257.1.

Genes: WP_076467072.1, WP_076468579.1, WP_076471205.1, WP_076469373.1, WP_076470257.1

Subsystem: Fatty Acid Degradation